A KEGG organism pathway
Organism: Beggiatoa leptomitoformis (Prokaryotes > Bacteria > other Gammaproteobacteria > Beggiatoa)
The steps and any description are KEGG's general ones. This genome's genes are matched to them by orthology.

## Reactions
  L-Asparaginyl-tRNA(Asn) => L-Aspartyl-tRNA(Asn). L-Asparaginyl-tRNA(Asn) + L-Glutamate + Orthophosphate + ADP <=> L-Aspartyl-tRNA(Asn) + L-Glutamine + ATP + H2O (R04212, EC 6.3.5.6). Catalysed by aspartyl-tRNA(Asn)/glutamyl-tRNA(Gln) amidotransferase subunit A: gatA (AL038_17570); aspartyl-tRNA(Asn)/glutamyl-tRNA(Gln) amidotransferase subunit B: gatB (AL038_16600); aspartyl-tRNA(Asn)/glutamyl-tRNA(Gln) amidotransferase subunit C: gatC (AL038_17575).
  Glutaminyl-tRNA => L-Glutamyl-tRNA(Gln). Glutaminyl-tRNA + L-Glutamate + Orthophosphate + ADP <=> L-Glutamyl-tRNA(Gln) + L-Glutamine + ATP + H2O (R03905, EC 6.3.5.7). Catalysed by aspartyl-tRNA(Asn)/glutamyl-tRNA(Gln) amidotransferase subunit A: gatA; aspartyl-tRNA(Asn)/glutamyl-tRNA(Gln) amidotransferase subunit B: gatB; aspartyl-tRNA(Asn)/glutamyl-tRNA(Gln) amidotransferase subunit C: gatC.
  L-Glutamate => L-Glutamyl-tRNA(Glu). tRNA(Glu) + L-Glutamate + ATP <=> L-Glutamyl-tRNA(Glu) + Diphosphate + AMP (R05578, EC 6.1.1.17). Catalysed by glutamyl-tRNA synthetase: gltX (AL038_03845).

## Other genes on the map
  AL038_01665: tRNA-Ala [K14218]
  AL038_12590: tRNA-Ala [K14218]
  AL038_14730: tRNA-Ala [K14218]
  AL038_15565: tRNA-Ala [K14218]
  AL038_01660: tRNA-Arg [K14219]
  AL038_06460: tRNA-Arg [K14219]
  AL038_11165: tRNA-Arg [K14219]
  AL038_11540: tRNA-Arg [K14219]
  AL038_11860: tRNA-Asn [K14220]
  AL038_13570: tRNA-Asp [K14221]
  AL038_02220: tRNA-Cys [K14222]
  AL038_12970: tRNA-Gln [K14223]
  AL038_13775: tRNA-Gln [K14223]
  AL038_14725: tRNA-Glu [K14224]
  AL038_02215: tRNA-Gly [K14225]
  AL038_09635: tRNA-Gly [K14225]
  AL038_14735: tRNA-Gly [K14225]
  AL038_11545: tRNA-His [K14226]
  AL038_12595: tRNA-Ile [K14227]
  AL038_15560: tRNA-Ile [K14227]
  AL038_13605: tRNA-Leu [K14228]
  AL038_13700: tRNA-Leu [K14228]
  AL038_14985: tRNA-Leu [K14228]
  AL038_17785: tRNA-Leu [K14228]
  AL038_10865: tRNA-Lys [K14229]
  AL038_13610: tRNA-Lys [K14229]
  AL038_00760: tRNA-Ile [K14230]
  AL038_08515: tRNA-Met [K14230]
  AL038_18135: tRNA-Met [K14230]
  AL038_03980: tRNA-Phe [K14231]
  AL038_02325: tRNA-Pro [K14232]
  AL038_05325: tRNA-Pro [K14232]
  AL038_11535: tRNA-Pro [K14232]
  AL038_05055: tRNA-Ser [K14233]
  AL038_06455: tRNA-Ser [K14233]
  AL038_10335: tRNA-Ser [K14233]
  AL038_15910: tRNA-Ser [K14233]
  AL038_09630: tRNA-Thr [K14234]
  AL038_15315: tRNA-Thr [K14234]
  AL038_17880: tRNA-Thr [K14234]
  AL038_09620: tRNA-Trp [K14235]
  AL038_09640: tRNA-Tyr [K14236]
  AL038_10900: tRNA-Val [K14237]
  AL038_12265: tRNA-Val [K14237]
  AL038_13575: tRNA-Val [K14237]

This pathway is Aminoacyl-tRNA biosynthesis - Beggiatoa leptomitoformis.
KEGG pathway blep00970
Class: Genetic Information Processing > Translation
